CDP-diacylglycerol biosynthesis in Mucilaginibacter pineti

Class: Phospholipid metabolism. Proteins placed by automatic annotation (unreviewed entries).

Sub-pathway: CDP-diacylglycerol from sn-glycerol 3-phosphate
Step 3 of 3: phosphatidate cytidylyltransferase (EC 2.7.7.41). Genes: SAMN05216464_109131 (A0A1G7FMZ5)
  a 1,2-diacyl-sn-glycero-3-phosphate + CTP + H(+) = a CDP-1,2-diacyl-sn-glycerol + diphosphate [RHEA:16229]
